# VEGF signaling pathway - Egretta garzetta (little egret)
KEGG pathway egz04370
Organism: Egretta garzetta (little egret) (Eukaryotes > Animals > Birds > other Neoaves)
Projected from a reference pathway through KEGG orthologs, so not all of it need apply to this organism.
Only part of this genome's gene assignments is listed here.
Class: Environmental Information Processing > Signal transduction

## Interactions and regulation (reference wiring, genes placed by orthology)
  Key: -> activation, -| inhibition, => induced expression, =| repressed expression, --- binding, -+- dissociation, ..> indirect effect, -/- lost interaction, ... state change.
  HRAS/KRAS/NRAS -> RAF1
  RAF1 -> MAP2K1/MAP2K2 (phosphorylation)
  MAP2K1/MAP2K2 -> MAPK1 (phosphorylation)
  MAPK1 -> PLA2G4A group (PLA2G4A, PLA2G4F, PLA2G4B, 104127552 [PLA2G4], 104127574 [PLA2G4], 104127575 [PLA2G4], 104127576 [PLA2G4], 104127577 [PLA2G4], 104127578 [PLA2G4])
  VEGFA -> KDR
  KDR -> 104133007 [SH2D2A]; PLCG1/PLCG2/104128859 [PLCG1]; SHC2; PTK2; PXN; CDC42; PIK3CA group (PIK3CA, PIK3CD, PIK3CB, PIK3R1, PIK3R3, PIK3R2); SRC
  PLCG1/PLCG2/104128859 [PLCG1] -> PPP3CA group (PPP3CA, PPP3CC, PPP3CB, PPP3R1); PLA2G4A group via Calcium cation
  PLCG1/PLCG2/104128859 [PLCG1] -> PRKCA/PRKCB via Diacylglycerol
  PLCG1/PLCG2/104128859 [PLCG1] --- 104133007 [SH2D2A]
  PRKCA/PRKCB -> RAF1
  PPP3CA group -> NFATC2 (dephosphorylation)
  NFATC2 => PTGS2
  SRC -> PIK3CA group
  PIK3CA group -> RAC1/RAC2/RAC3; AKT1/AKT3 via Phosphatidylinositol-3,4,5-trisphosphate
  AKT1/AKT3 -| CASP9 (phosphorylation)
  CDC42 -> MAPK12 group (MAPK12, MAPK11, MAPK13, MAPK14)
  MAPK12 group -> MAPKAPK2/MAPKAPK3 (phosphorylation)
  MAPKAPK2/MAPKAPK3 -> HSPB1 (phosphorylation)

## Genes
  PIK3CA (104129991): phosphatidylinositol 4,5-bisphosphate 3-kinase catalytic subunit alpha isoform [K00922; EC 2.7.1.153]
  PIK3CD (104133065): phosphatidylinositol 4,5-bisphosphate 3-kinase catalytic subunit delta isoform [K00922; EC 2.7.1.153]
  PIK3CB (104135481): phosphatidylinositol 4,5-bisphosphate 3-kinase catalytic subunit beta isoform [K00922; EC 2.7.1.153]
  104128859: LOW QUALITY PROTEIN: 1-phosphatidylinositol 4,5-bisphosphate phosphodiesterase gamma-1-like [K01116; EC 3.1.4.11]
  PLCG1 (104132170): 1-phosphatidylinositol 4,5-bisphosphate phosphodiesterase gamma-1 [K01116; EC 3.1.4.11]
  PIK3R1 (104124880): phosphatidylinositol 3-kinase regulatory subunit alpha isoform X1 [K02649]
  PIK3R3 (104126253): phosphatidylinositol 3-kinase regulatory subunit gamma [K02649]
  PIK3R2 (104135641): phosphatidylinositol 3-kinase regulatory subunit beta isoform X1 [K02649]
  PRKCA (104129413): protein kinase C alpha type [K02677; EC 2.7.11.13]
  HRAS (104123569): GTPase HRas [K02833]
  PPP3CA (104122599): serine/threonine-protein phosphatase 2B catalytic subunit alpha isoform [K04348; EC 3.1.3.16]
  PPP3CC (104127929): serine/threonine-protein phosphatase 2B catalytic subunit gamma isoform [K04348; EC 3.1.3.16]
  PPP3CB (104129113): serine/threonine-protein phosphatase 2B catalytic subunit beta isoform isoform X1 [K04348; EC 3.1.3.16]
  RAF1 (104124306): RAF proto-oncogene serine/threonine-protein kinase [K04366; EC 2.7.11.1]
  MAP2K1 (104133527): dual specificity mitogen-activated protein kinase kinase 1 [K04368; EC 2.7.12.2]
  MAP2K2 (104124397): dual specificity mitogen-activated protein kinase kinase 2 [K04369; EC 2.7.12.2]
  MAPK1 (104127223): mitogen-activated protein kinase 1 [K04371; EC 2.7.11.24]
  RAC1 (104135819): ras-related C3 botulinum toxin substrate 1 [K04392]
  CDC42 (104131862): cell division control protein 42 homolog isoform X1 [K04393]
  CASP9 (104133155): caspase-9 [K04399; EC 3.4.22.62]
  MAPK12 (104125670): mitogen-activated protein kinase 12 [K04441; EC 2.7.11.24]
  MAPK11 (104125693): mitogen-activated protein kinase 11 [K04441; EC 2.7.11.24]
  MAPK13 (104125710): mitogen-activated protein kinase 13 [K04441; EC 2.7.11.24]
  MAPK14 (104125751): mitogen-activated protein kinase 14 [K04441; EC 2.7.11.24]
  MAPKAPK2 (104134508): MAP kinase-activated protein kinase 2 [K04443; EC 2.7.11.1]
  MAPKAPK3 (104126764): MAP kinase-activated protein kinase 3 [K04444; EC 2.7.11.1]
  HSPB1 (104131906): heat shock protein beta-1 [K04455]
  AKT1 (104125648): RAC-alpha serine/threonine-protein kinase isoform X1 [K04456; EC 2.7.11.1]
  AKT3 (104131524): RAC-gamma serine/threonine-protein kinase [K04456; EC 2.7.11.1]
  KDR (104129460): vascular endothelial growth factor receptor 2 [K05098; EC 2.7.10.1]
  VEGFA (104132722): vascular endothelial growth factor A [K05448]
  SRC (104132176): proto-oncogene tyrosine-protein kinase Src [K05704; EC 2.7.10.2]
  PTK2 (104135598): focal adhesion kinase 1 isoform X1 [K05725; EC 2.7.10.2]
  PXN (104129899): paxillin [K05760]
  PLCG2 (104133768): 1-phosphatidylinositol 4,5-bisphosphate phosphodiesterase gamma-2 [K05859; EC 3.1.4.11]
  PPP3R1 (104129247): calcineurin subunit B type 1 [K06268]
  KRAS (104135137): GTPase KRas isoform X1 [K07827]
  NRAS (104126779): GTPase NRas [K07828]
  RAC2 (104134300): ras-related C3 botulinum toxin substrate 2 [K07860]
  RAC3 (104131087): ras-related C3 botulinum toxin substrate 3 [K07861]
  104133007: SH2 domain-containing protein 2A [K08273]
  PTGS2 (104124553): prostaglandin G/H synthase 2 isoform X1 [K11987; EC 1.14.99.1]
  PLA2G4A (104124554): cytosolic phospholipase A2 [K16342; EC 3.1.1.4]
  104127552: cytosolic phospholipase A2 epsilon-like [K16342; EC 3.1.1.4]
  PLA2G4F (104127553): cytosolic phospholipase A2 zeta [K16342; EC 3.1.1.4]
  PLA2G4B (104127570): LOW QUALITY PROTEIN: cytosolic phospholipase A2 beta [K16342; EC 3.1.1.4]
  104127574: cytosolic phospholipase A2 epsilon-like [K16342; EC 3.1.1.4]
  104127575: cytosolic phospholipase A2 epsilon-like [K16342; EC 3.1.1.4]
  104127576: cytosolic phospholipase A2 epsilon-like [K16342; EC 3.1.1.4]
  104127577: cytosolic phospholipase A2 epsilon-like [K16342; EC 3.1.1.4]
  104127578: cytosolic phospholipase A2 epsilon-like [K16342; EC 3.1.1.4]
  NFATC2 (104132151): nuclear factor of activated T-cells, cytoplasmic 2 [K17332]
  SHC2 (104124436): SHC-transforming protein 2 [K17447]
  PRKCB (104134542): protein kinase C beta type [K19662; EC 2.7.11.13]
